23S rRNA modification in Croceimicrobium hydrocarbonivorans A20-9

Genome GCF_014524565.1 (Bacteroidota); 4 of 12 orthologous groups present.

- RlmH, 23S rRNA pseudoU1915 N3-methylase RlmH (COG1576; EC 2.1.1.177): H4K34_RS14780 (WP_210758163.1, 157 aa)
  pseudouridine(1915) in 23S rRNA + S-adenosyl-L-methionine = N(3)-methylpseudouridine(1915) in 23S rRNA + S-adenosyl-L-homocysteine + H(+)
- RlmL, 23S rRNA G2445 N2-methylase RlmL (COG0116; EC 2.1.1.173): H4K34_RS02035 (WP_210759174.1, 386 aa)
  guanosine(2445) in 23S rRNA + S-adenosyl-L-methionine = N(2)-methylguanosine(2445) in 23S rRNA + S-adenosyl-L-homocysteine + H(+)
- RlmN, 23S rRNA A2503 and tRNA A37 adenine C2-methylase RlmN (COG0820; EC 2.1.1.192): H4K34_RS10520 (WP_210757381.1, 349 aa)
  (1) adenosine(2503) in 23S rRNA + 2 reduced [2Fe-2S]-[ferredoxin] + 2 S-adenosyl-L-methionine = 2-methyladenosine(2503) in 23S rRNA + 5'-deoxyadenosine + L-methionine + 2 oxidized [2Fe-2S]-[ferredoxin] + S-adenosyl-L-homocysteine. (2) adenosine(37) in tRNA + 2 reduced [2Fe-2S]-[ferredoxin] + 2 S-adenosyl-L-methionine = 2-methyladenosine(37) in tRNA + 5'-deoxyadenosine + L-methionine + 2 oxidized [2Fe-2S]-[ferredoxin] + S-adenosyl-L-homocysteine
- RluA, 23S rRNA- or tRNA-specific pseudouridine synthase RluA (COG0564; EC 5.4.99.28;EC 5.4.99.29): H4K34_RS02065 (WP_210760518.1, 229 aa), H4K34_RS04205 (WP_210759583.1, 343 aa)
  uridine(32) in tRNA = pseudouridine(32) in tRNA; uridine(746) in 23S rRNA = pseudouridine(746) in 23S rRNA
Not found in this genome: RlmE (COG0293), RlmF (COG3129), RlmJ (COG2961), RlmK (COG1092), RlmM (COG2933), RlhA (COG0826), MrnC (COG1939), YhaM (COG3481)
